Organism: Tsukamurella asaccharolytica. Proteins placed by automatic annotation (unreviewed entries).

Sub-pathway: IMP from 5-formamido-1-(5-phospho-D-ribosyl)imidazole-4-carboxamide
Step 1 of 1: IMP cyclohydrolase (EC 3.5.4.10); phosphoribosylaminoimidazolecarboxamide formyltransferase (EC 2.1.2.3). Genes: purH (FK529_12935, A0A5C5R9V3)
  IMP + H2O = 5-formamido-1-(5-phospho-D-ribosyl)imidazole-4-carboxamide [RHEA:18445]
  (6R)-10-formyltetrahydrofolate + 5-amino-1-(5-phospho-beta-D-ribosyl)imidazole-4-carboxamide = 5-formamido-1-(5-phospho-D-ribosyl)imidazole-4-carboxamide + (6S)-5,6,7,8-tetrahydrofolate [RHEA:22192]

Sub-pathway: N(1)-(5-phospho-D-ribosyl)glycinamide from 5-phospho-alpha-D-ribose 1-diphosphate
Step 1 of 2: amidophosphoribosyltransferase (EC 2.4.2.14). Genes: purF (FK529_00170, A0A5C5REV8)
  5-phospho-beta-D-ribosylamine + L-glutamate + diphosphate = 5-phospho-alpha-D-ribose 1-diphosphate + L-glutamine + H2O [RHEA:14905]
Step 2 of 2: phosphoribosylamine--glycine ligase (EC 6.3.4.13). Genes: purD (FK529_00400, A0A5C5REM2)
  5-phospho-beta-D-ribosylamine + glycine + ATP = N(1)-(5-phospho-beta-D-ribosyl)glycinamide + ADP + phosphate + H(+) [RHEA:17453]

Sub-pathway: N(2)-formyl-N(1)-(5-phospho-D-ribosyl)glycinamide from N(1)-(5-phospho-D-ribosyl)glycinamide (10-formyl THF route)
Step 1 of 1: phosphoribosylglycinamide formyltransferase 1 (EC 2.1.2.2). Genes: purN (FK529_12930, A0A5C5R8Y7)
  N(1)-(5-phospho-beta-D-ribosyl)glycinamide + (6R)-10-formyltetrahydrofolate = N(2)-formyl-N(1)-(5-phospho-beta-D-ribosyl)glycinamide + (6S)-5,6,7,8-tetrahydrofolate + H(+) [RHEA:15053]

Sub-pathway: N(2)-formyl-N(1)-(5-phospho-D-ribosyl)glycinamide from N(1)-(5-phospho-D-ribosyl)glycinamide (formate route)
Step 1 of 1: phosphoribosylglycinamide formyltransferase 2 (EC 6.3.1.21). Genes: purT (FK529_04325, A0A5C5RCK5)
  N(1)-(5-phospho-beta-D-ribosyl)glycinamide + formate + ATP = N(2)-formyl-N(1)-(5-phospho-beta-D-ribosyl)glycinamide + ADP + phosphate + H(+) [RHEA:24829]

Sub-pathway: 5-amino-1-(5-phospho-D-ribosyl)imidazole from N(2)-formyl-N(1)-(5-phospho-D-ribosyl)glycinamide
Step 1 of 2: phosphoribosylformylglycinamidine synthase (EC 6.3.5.3). Genes: purL (FK529_00240, A0A5C5RDY5), purS (FK529_00330, A0A5C5REZ4)
  N(2)-formyl-N(1)-(5-phospho-beta-D-ribosyl)glycinamide + L-glutamine + ATP + H2O = 2-formamido-N(1)-(5-O-phospho-beta-D-ribosyl)acetamidine + L-glutamate + ADP + phosphate + H(+) [RHEA:17129]
Step 1 of 2: phosphoribosylformylglycinamidine synthase (EC 6.3.5.3); glutaminase (EC 3.5.1.2). Genes: purQ (FK529_00325, A0A5C5RFD6)
  N(2)-formyl-N(1)-(5-phospho-beta-D-ribosyl)glycinamide + L-glutamine + ATP + H2O = 2-formamido-N(1)-(5-O-phospho-beta-D-ribosyl)acetamidine + L-glutamate + ADP + phosphate + H(+) [RHEA:17129]
  L-glutamine + H2O = L-glutamate + NH4(+) [RHEA:15889]
Step 2 of 2: phosphoribosylformylglycinamidine cyclo-ligase (EC 6.3.3.1). Genes: purM (FK529_00165, A0A5C5RFA4)
  2-formamido-N(1)-(5-O-phospho-beta-D-ribosyl)acetamidine + ATP = 5-amino-1-(5-phospho-beta-D-ribosyl)imidazole + ADP + phosphate + H(+) [RHEA:23032]

Sub-pathway: 5-amino-1-(5-phospho-D-ribosyl)imidazole-4-carboxylate from 5-amino-1-(5-phospho-D-ribosyl)imidazole (N5-CAIR route)
Step 1 of 2: 5-(carboxyamino)imidazole ribonucleotide synthase (EC 6.3.4.18). Genes: purK (FK529_12380, A0A5C5R7Y7)
  5-amino-1-(5-phospho-beta-D-ribosyl)imidazole + hydrogencarbonate + ATP = 5-carboxyamino-1-(5-phospho-D-ribosyl)imidazole + ADP + phosphate + 2 H(+) [RHEA:19317]
Step 2 of 2: 5-(carboxyamino)imidazole ribonucleotide mutase (EC 5.4.99.18). Genes: purE (FK529_12385, A0A5C5R8X6)
  5-carboxyamino-1-(5-phospho-D-ribosyl)imidazole + H(+) = 5-amino-1-(5-phospho-D-ribosyl)imidazole-4-carboxylate [RHEA:13193]

Sub-pathway: 5-amino-1-(5-phospho-D-ribosyl)imidazole-4-carboxamide from 5-amino-1-(5-phospho-D-ribosyl)imidazole-4-carboxylate
Step 1 of 2: phosphoribosylaminoimidazolesuccinocarboxamide synthase (EC 6.3.2.6). Genes: purC (FK529_00380, A0A5C5RF07)
  5-amino-1-(5-phospho-D-ribosyl)imidazole-4-carboxylate + L-aspartate + ATP = (2S)-2-[5-amino-1-(5-phospho-beta-D-ribosyl)imidazole-4-carboxamido]succinate + ADP + phosphate + 2 H(+) [RHEA:22628]
Step 2 of 2: adenylosuccinate lyase (EC 4.3.2.2). Genes: FK529_00390 (A0A5C5RE14)
  N(6)-(1,2-dicarboxyethyl)-AMP = fumarate + AMP [RHEA:16853]
  (2S)-2-[5-amino-1-(5-phospho-beta-D-ribosyl)imidazole-4-carboxamido]succinate = 5-amino-1-(5-phospho-beta-D-ribosyl)imidazole-4-carboxamide + fumarate [RHEA:23920]

Sub-pathway: formate from 10-formyl-5,6,7,8-tetrahydrofolate
Step 1 of 1: formyltetrahydrofolate deformylase (EC 3.5.1.10). Genes: purU (FK529_17790, A0A5C5R5N1), purU (FK529_00530, A0A5C5RDK0)
  (6R)-10-formyltetrahydrofolate + H2O = (6S)-5,6,7,8-tetrahydrofolate + formate + H(+) [RHEA:19833]

Pathway: IMP biosynthesis via de novo pathway (purine metabolism) in Tsukamurella asaccharolytica.
